Organism: Carica papaya
Source: MapMan bin assignment (PLAZA 5.0)

Genes assigned to this bin (1):
- Cpa.g.sc3.324

MapMan bin: Vesicle trafficking > Golgi-ER retrograde trafficking > vesicle tethering > COG tethering complex > component COG7
Identifier: 22.2.3.1.7
Parent bin: Vesicle trafficking > Golgi-ER retrograde trafficking > vesicle tethering > COG tethering complex
